Pathway: Biotin metabolism - Geobacillus genomosp. 3
KEGG pathway gjf00780
Organism: Geobacillus genomosp. 3 (Prokaryotes > Bacteria > Bacilli > Geobacillus)
Genes are placed on KEGG's reference pathway by orthology. The organism may not use every step.
Class: Metabolism > Metabolism of cofactors and vitamins

Biotin (vitamin H or vitamin B7) is the essential cofactor of biotin-dependent carboxylases, such as pyruvate carboxylase and acetyl-CoA carboxylase. Mammals cannot synthesize biotin, while in bacteria, fungi, and plants it is synthesized from pimelate thioester through different pathways. In E. coli and many organisms, pimelate thioester is derived from malonyl-ACP. The pathway starts with the methylation to malonyl-ACP methyl ester, followed by the fatty acid chain elongation cycle to form pimeloyl-ACP methyl ester, which is then demethylated to form pimeloyl-ACP. Pimeloyl-ACP is converted to biotin through the final four steps in the biotin bicyclic ring assembly, which are conserved among biotin-producing organisms. In B. subtilis, biotin is derived from pimeloyl-ACP formed by oxidative cleavage of long-chain acyl-ACPs. Some bacteria synthesize biotin from pimeloyl-CoA derived from pimelate. Biotin is covalently attached to biotin-dependent carboxylase by biotin protein ligase, also known as holocarboxylase synthase in mammals, to form an active holocarboxylase. After degradation of the biotinylated carboxylase into biocytin, it is further degraded by biotinidase to release free biotin, which is recycled in holocarboxylase synthesis. Biotin is catabolized by beta-oxidation of the valeric acid side chain or oxidation of sulfur in the heterocyclic ring.

Biotin biosynthesis, pimeloyl-ACP/CoA => biotin (module M00123, complete in this genome)
1. Pimeloyl-[acyl-carrier protein] => 8-Amino-7-oxononanoate. Pimeloyl-[acyl-carrier protein] + L-Alanine <=> 8-Amino-7-oxononanoate + Acyl-carrier protein + CO2 (R10124, EC 2.3.1.47). Catalysed by 8-amino-7-oxononanoate synthase: M493_10875.
2. New starting compound: Pimeloyl-CoA => 8-Amino-7-oxononanoate. Pimeloyl-CoA + L-Alanine <=> 8-Amino-7-oxononanoate + CoA + CO2 (R03210, EC 2.3.1.47). Catalysed by 8-amino-7-oxononanoate synthase: M493_10875.
3. 8-Amino-7-oxononanoate => 7,8-Diaminononanoate. S-Adenosyl-L-methionine + 8-Amino-7-oxononanoate <=> S-Adenosyl-4-methylthio-2-oxobutanoate + 7,8-Diaminononanoate (R03231, EC 2.6.1.62). Catalysed by adenosylmethionine---8-amino-7-oxononanoate aminotransferase: M493_15705.
4. 7,8-Diaminononanoate => Dethiobiotin. ATP + 7,8-Diaminononanoate + CO2 <=> ADP + Orthophosphate + Dethiobiotin (R03182, EC 6.3.3.3). Catalysed by dethiobiotin synthetase: M493_15710.
5. Dethiobiotin => Biotin. Dethiobiotin + Sulfur donor + 2 S-Adenosyl-L-methionine + 2 e- + 2 H+ <=> Biotin + 2 L-Methionine + 2 5'-Deoxyadenosine (R01078, EC 2.8.1.6). Catalysed by biotin synthase: M493_08110.

Pimeloyl-ACP biosynthesis, BioC-BioH pathway, malonyl-ACP => pimeloyl-ACP (module M00572, partly present)
1. Malonyl-[acyl-carrier protein] => Malonyl-[acp] methyl ester. Reaction R09543. No gene is listed for this step.
2. Malonyl-[acp] methyl ester => 3-Ketoglutaryl-[acp] methyl ester. Malonyl-[acp] methyl ester + Malonyl-[acyl-carrier protein] <=> 3-Ketoglutaryl-[acp] methyl ester + CO2 + Acyl-carrier protein (R10115, EC 2.3.1.179). Catalysed by 3-oxoacyl-[acyl-carrier-protein] synthase II: M493_04125.
3. 3-Ketoglutaryl-[acp] methyl ester => 3-Hydroxyglutaryl-[acp] methyl ester. 3-Ketoglutaryl-[acp] methyl ester + NADPH + H+ <=> 3-Hydroxyglutaryl-[acp] methyl ester + NADP+ (R10116, EC 1.1.1.100). Catalysed by 3-oxoacyl-[acyl-carrier protein] reductase: M493_05205, M493_06045, M493_06545, M493_08545, M493_10950, M493_12225, M493_14275, M493_14355.
4. 3-Hydroxyglutaryl-[acp] methyl ester => Enoylglutaryl-[acp] methyl ester. 3-Hydroxyglutaryl-[acp] methyl ester <=> Enoylglutaryl-[acp] methyl ester + H2O (R10117, EC 4.2.1.59). Catalysed by 3-hydroxyacyl-[acyl-carrier-protein] dehydratase: M493_17395.
5. Enoylglutaryl-[acp] methyl ester => Glutaryl-[acp] methyl ester. Enoylglutaryl-[acp] methyl ester + NADPH + H+ <=> Glutaryl-[acp] methyl ester + NADP+ (R10118, EC 1.3.1.10). Catalysed by enoyl-[acyl-carrier protein] reductase I: M493_04275.
6. Glutaryl-[acp] methyl ester => 3-Ketopimeloyl-[acp] methyl ester. Glutaryl-[acp] methyl ester + Malonyl-[acyl-carrier protein] <=> 3-Ketopimeloyl-[acp] methyl ester + CO2 + Acyl-carrier protein (R10119, EC 2.3.1.179). Catalysed by 3-oxoacyl-[acyl-carrier-protein] synthase II: M493_04125.
7. 3-Ketopimeloyl-[acp] methyl ester => 3-Hydroxypimeloyl-[acp] methyl ester. 3-Ketopimeloyl-[acp] methyl ester + NADPH + H+ <=> 3-Hydroxypimeloyl-[acp] methyl ester + NADP+ (R10120, EC 1.1.1.100). Catalysed by 3-oxoacyl-[acyl-carrier protein] reductase: M493_05205, M493_06045, M493_06545, M493_08545, M493_10950, M493_12225, M493_14275, M493_14355.
8. 3-Hydroxypimeloyl-[acp] methyl ester => Enoylpimeloyl-[acp] methyl ester. 3-Hydroxypimeloyl-[acp] methyl ester <=> Enoylpimeloyl-[acp] methyl ester + H2O (R10121, EC 4.2.1.59). Catalysed by 3-hydroxyacyl-[acyl-carrier-protein] dehydratase: M493_17395.
9. Enoylpimeloyl-[acp] methyl ester => Pimeloyl-[acyl-carrier protein] methyl ester. Enoylpimeloyl-[acp] methyl ester + NADPH + H+ <=> Pimeloyl-[acyl-carrier protein] methyl ester + NADP+ (R10122, EC 1.3.1.10). Catalysed by enoyl-[acyl-carrier protein] reductase I: M493_04275.
10. Pimeloyl-[acyl-carrier protein] methyl ester => Pimeloyl-[acyl-carrier protein]. Reaction R09725. No gene is listed for this step.

Further reactions
- 8-Amino-7-(carboxyamino)nonanoate => Dethiobiotin. 8-Amino-7-(carboxyamino)nonanoate + ATP <=> Dethiobiotin + ADP + Orthophosphate (R12934, EC 6.3.3.3). Catalysed by dethiobiotin synthetase: M493_15710.
- Biotin => Biotinyl-5'-AMP. ATP + Biotin <=> Diphosphate + Biotinyl-5'-AMP (R01074, EC 6.3.4.15). Catalysed by BirA family transcriptional regulator, biotin operon repressor / biotin---[acetyl-CoA-carboxylase] ligase: M493_11220.
- Biotinyl-5'-AMP => Holo-[carboxylase]. Biotinyl-5'-AMP + Apo-[carboxylase] <=> AMP + Holo-[carboxylase] (R05145, EC 6.3.4.15). Catalysed by BirA family transcriptional regulator, biotin operon repressor / biotin---[acetyl-CoA-carboxylase] ligase: M493_11220.

Modules complete in this genome
- Biotin biosynthesis, pimeloyl-ACP/CoA => biotin (M00123)
